RNA processing > RNA 5'-end capping > CBP80-CBP20 mRNA Cap-Binding complex (CBC)
Zoysia japonica ssp. nagirizaki, MapMan bin assignment (PLAZA 5.0)

Identifier: 16.1.3
Parent bin: RNA processing > RNA 5'-end capping
Child terms with annotated genes: RNA processing > RNA 5'-end capping > CBP80-CBP20 mRNA Cap-Binding complex (CBC) > component CBP80 (1); RNA processing > RNA 5'-end capping > CBP80-CBP20 mRNA Cap-Binding complex (CBC) > component CBP20 (2)

RNA processing > RNA 5'-end capping > CBP80-CBP20 mRNA Cap-Binding complex (CBC) > component CBP80 (1):
Zjn_sc00003.1.g00680.1.sm.mkhc

RNA processing > RNA 5'-end capping > CBP80-CBP20 mRNA Cap-Binding complex (CBC) > component CBP20 (2):
- Zjn_sc00017.1.g00740.1.sm.mkhc
- Zjn_sc00037.1.g01740.1.sm.mkhc
